A KEGG organism pathway
Organism: Neisseria zoodegmatis (Prokaryotes > Bacteria > Betaproteobacteria > Neisseria)
The steps and any description are KEGG's general ones. This genome's genes are matched to them by orthology.

Reaction sequence 1
Step 1: Oxaloacetate + Propanoyl-CoA <=> 2-Methylcitrate. 2-Methylcitrate + CoA <=> Propanoyl-CoA + Oxaloacetate + H2O (R00931, EC 2.3.3.5). Catalysed by 2-methylcitrate synthase: prpC (SAMEA4504057_2053).
Step 2: 2-Methylcitrate => 2-Methyl-trans-aconitate. 2-Methylcitrate <=> 2-Methyl-trans-aconitate + H2O (R11263, EC 4.2.1.117). Catalysed by 2-methylcitrate dehydratase (2-methyl-trans-aconitate forming): acnA (SAMEA4504057_2050).
Step 3: 2-Methyl-trans-aconitate <=> (Z)-But-2-ene-1,2,3-tricarboxylate (R11264, EC 5.3.3.-). Catalysed by 2-methylaconitate isomerase: prpF (SAMEA4504057_1077).
Step 4: (Z)-But-2-ene-1,2,3-tricarboxylate <=> (2S,3R)-3-Hydroxybutane-1,2,3-tricarboxylate. (2S,3R)-3-Hydroxybutane-1,2,3-tricarboxylate <=> (Z)-But-2-ene-1,2,3-tricarboxylate + H2O (R04425, EC 4.2.1.99). Catalysed by aconitate hydratase 2 / 2-methylisocitrate dehydratase: acnB (SAMEA4504057_0545).
Step 5: (2S,3R)-3-Hydroxybutane-1,2,3-tricarboxylate <=> Succinate. (2S,3R)-3-Hydroxybutane-1,2,3-tricarboxylate <=> Pyruvate + Succinate (R00409, EC 4.1.3.30). Catalysed by methylisocitrate lyase: prpB_2 (SAMEA4504057_2055).
Step 6: Succinate => Fumarate. Quinone + Succinate <=> Hydroquinone + Fumarate (R02164, EC 1.3.5.1). Catalysed by succinate dehydrogenase flavoprotein subunit: sdhA (SAMEA4504057_1166); succinate dehydrogenase iron-sulfur subunit: sdhB (SAMEA4504057_1167); succinate dehydrogenase cytochrome b subunit: sdhC (SAMEA4504057_1164); succinate dehydrogenase membrane anchor subunit: sdhD (SAMEA4504057_1165).
Step 7: Fumarate => (S)-Malate. (S)-Malate <=> Fumarate + H2O (R01082, EC 4.2.1.2). Catalysed by fumarate hydratase, class I: fumA (SAMEA4504057_2286); fumarate hydratase, class II: fumC (SAMEA4504057_2290).
Step 8: (S)-Malate => Oxaloacetate. (S)-Malate + NAD+ <=> Oxaloacetate + NADH + H+ (R00342, EC 1.1.1.37). Catalysed by malate dehydrogenase: mdh (SAMEA4504057_1163).

Further reactions
Propanoyl phosphate <=> Propanoyl-CoA. Propanoyl-CoA + Orthophosphate <=> Propanoyl phosphate + CoA (R00921, EC 2.3.1.8). Catalysed by phosphate acetyltransferase: pta (SAMEA4504057_0795).
Enzyme N6-(dihydrolipoyl)lysine => Enzyme N6-(lipoyl)lysine. Enzyme N6-(dihydrolipoyl)lysine + NAD+ <=> Enzyme N6-(lipoyl)lysine + NADH + H+ (R07618, EC 1.8.1.4). Catalysed by dihydrolipoyl dehydrogenase: lpdA (SAMEA4504057_0882), lpd (SAMEA4504057_1173), pdhD (SAMEA4504057_1371).
Propanoate <=> Propanoyl phosphate. ATP + Propanoate <=> ADP + Propanoyl phosphate (R01353, EC 2.7.2.1). Catalysed by acetate kinase: ackA_1 (SAMEA4504057_1639), ackA_2 (SAMEA4504057_1913).
Acetyl-CoA => Malonyl-CoA. ATP + Acetyl-CoA + HCO3- <=> ADP + Orthophosphate + Malonyl-CoA (R00742, EC 6.4.1.2). Catalysed by acetyl-CoA carboxylase, biotin carboxylase subunit: accC (SAMEA4504057_0423); acetyl-CoA carboxylase carboxyl transferase subunit alpha: accA (SAMEA4504057_1572); acetyl-CoA carboxylase carboxyl transferase subunit beta: accD (SAMEA4504057_0710); acetyl-CoA carboxylase biotin carboxyl carrier protein: accB (SAMEA4504057_0424).
2-Hydroxybutanoic acid <=> 2-Oxobutanoate. 2-Hydroxybutanoic acid + NAD+ <=> 2-Oxobutanoate + NADH + H+ (R01000, EC 1.1.1.27). Catalysed by L-lactate dehydrogenase: ldhA (SAMEA4504057_0478).

Compounds on the reference map, across all species
Acetyl-CoA; Succinate; Thiamin diphosphate; Malonyl-CoA; Succinyl-CoA; beta-Alanine; Propanoyl-CoA; 2-Oxobutanoate; Glycerone phosphate; Propanoate; (S)-Lactate; 3-Oxopropanoate; (S)-Lactaldehyde; Propanal; Acrylic acid; Methylglyoxal; Propane-1,2-diol; (S)-Methylmalonyl-CoA; Propynoate; Lactoyl-CoA; Propenoyl-CoA; 3-Hydroxypropanoate; (R)-Methylmalonyl-CoA; Methylmalonate; 2-Methylcitrate; beta-Alanyl-CoA; Propanoyl phosphate; (Z)-But-2-ene-1,2,3-tricarboxylate; (2S,3R)-3-Hydroxybutane-1,2,3-tricarboxylate; Hydroxyacetone; 3-Hydroxypropionyl-CoA; Propane-1-ol; Propionyladenylate; 2-Hydroxybutanoic acid; 3-Oxopropionyl-CoA; (S)-Methylmalonate semialdehyde; Enzyme N6-(lipoyl)lysine; Enzyme N6-(dihydrolipoyl)lysine; 2-(alpha-Hydroxypropyl)thiamine diphosphate; Enzyme N6-(S-propyldihydrolipoyl)lysine; 2-Methyl-trans-aconitate

The pathway described above: Propanoate metabolism - Neisseria zoodegmatis
KEGG pathway nzo00640
Class: Metabolism > Carbohydrate metabolism

Modules complete in this genome
Methylcitrate cycle (M00982)

Related pathways
Glycolysis / Gluconeogenesis; Citrate cycle (TCA cycle); Glycine, serine and threonine metabolism; Cysteine and methionine metabolism; Valine, leucine and isoleucine degradation; beta-Alanine metabolism; Pyruvate metabolism; C5-Branched dibasic acid metabolism; Pantothenate and CoA biosynthesis
